Pathway: Selenocompound metabolism - Rickettsia typhi B9991CWPP
KEGG pathway rtb00450
Organism: Rickettsia typhi B9991CWPP (Prokaryotes > Bacteria > Alphaproteobacteria > Rickettsia)
The steps and any description are KEGG's general ones. This genome's genes are matched to them by orthology.
Class: Metabolism > Metabolism of other amino acids

[Reactions]
  L-Selenomethionine => Selenomethionyl-tRNA(Met). ATP + L-Selenomethionine + tRNA(Met) <=> AMP + Diphosphate + Selenomethionyl-tRNA(Met) (R04773, EC 6.1.1.10). Catalysed by methionyl-tRNA synthetase: RTB9991CWPP_03255.
  Selenite => Hydrogen selenide. Hydrogen selenide + 3 NADP+ + 3 H2O <=> Selenite + 3 NADPH + 5 H+ (R03596, EC 1.8.1.9). Catalysed by thioredoxin reductase (NADPH): RTB9991CWPP_02135, RTB9991CWPP_02440.
  Methylselenic acid => Methaneselenol. 2 NADPH + 2 H+ + Methylselenic acid <=> 2 NADP+ + 2 H2O + Methaneselenol (R09372, EC 1.8.1.9). Catalysed by thioredoxin reductase (NADPH): RTB9991CWPP_02135, RTB9991CWPP_02440.
